L-valine biosynthesis in Polaribacter haliotis

Class: Amino-acid biosynthesis. Proteins placed by automatic annotation (unreviewed entries).

Sub-pathway: L-valine from pyruvate
Step 1 of 4: acetolactate synthase (EC 2.2.1.6). Genes: ilvN (H9I45_09425, A0A7L8AC48), ilvB (H9I45_09430, A0A7L8ACD3)
  2 pyruvate + H(+) = (2S)-2-acetolactate + CO2 [RHEA:25249]
Step 3 of 4: dihydroxy-acid dehydratase (EC 4.2.1.9). Genes: ilvD (H9I45_09435, A0A7L8AC55)
  (2R)-2,3-dihydroxy-3-methylbutanoate = 3-methyl-2-oxobutanoate + H2O [RHEA:24809]
  (2R,3R)-2,3-dihydroxy-3-methylpentanoate = (S)-3-methyl-2-oxopentanoate + H2O [RHEA:27694]
Step 4 of 4: branched-chain-amino-acid transaminase (EC 2.6.1.42). Genes: H9I45_13375 (A0A7L8AE74)
  L-leucine + 2-oxoglutarate = 4-methyl-2-oxopentanoate + L-glutamate [RHEA:18321]
  L-isoleucine + 2-oxoglutarate = (S)-3-methyl-2-oxopentanoate + L-glutamate [RHEA:24801]
  L-valine + 2-oxoglutarate = 3-methyl-2-oxobutanoate + L-glutamate [RHEA:24813]

Not placed at a step:
Other members. Genes: ilvC (H9I45_09420, A0A7L8AC69)
